Organism: Arabidopsis thaliana
Source: PlantRegMap
Method: promoter scan with the factor's binding motif, no further support

Genes with the motif in their promoter (553):
AT2G33430, AT1G01450, ISA3, AT5G23520, RP1, CCX4, AT1G74990, AT5G03830, AT2G31290, LLG2, WRKY51, CPL5, AT1G66320, AT2G39000, AT2G47880, G6PD3, CNGC8, AT1G08870, AT3G56460, AT2G41670, AT1G63200, AT3G01130, AT3G05060, AT3G28720, AT1G62045,
AT1G52720, AT2G38500, AT5G64120, GSTU21, AT2G35360, AT1G29965, AT5G15610, AT1G67455, AT1G07128, UGT71B8, AT5G60670, AT5G63710, AT4G13400, PEX3, AT5G03030, AT1G20130, GLIP2, AT1G65090, AT5G44520, AT4G04402, AT3G45620, AT3G55240, AT3G07565, AT1G05080, AT2G21640,
AT3G44850, AT5G25260, BS1, AT1G65295, AT4G30800, CLPB2, ALMT9, AT3G18330, AT3G05070, AIL7, GLX2-4, SEP1, AT1G61840, EXO70H3, AT3G21120, AT4G18660, AT4G31060, ATG8D, AT3G14250, LAZ5, AT5G53720, WRKY39, AT2G16015, AT5G54580, BCP1,
AT2G38100, AT4G28150, AT4G13265, AT2G27410, AT4G18460, AT2G25800, AT1G03100, AT1G35400, AT3G59800, AT4G01895, AT5G59950, AT5G38900, TBL26, AT3G52070, AT3G06830, AT1G26460, AT4G02550, AT3G04850, AT1G66640, AT5G23535, AGL89, AT1G17270, U2B'', AT5G01870, AT5G07310,
AT1G65010, AT2G10930, AT5G16880, AT3G03852, AT4G17360, KCS17, AT5G19120, AT1G51580, AMSH1, AT2G25520, HSP23.6-MITO, PGR5, AT3G17540, AT1G67120, AT1G65570, IPT2, AT1G50630, AT3G44830, AT4G04404, AT3G58035, EMB2217, AT3G21100, AT1G71140, AT4G12930, AT1G68230,
AT1G72430, HGPT, AT1G03720, AT5G66052, AT5G38500, AT2G36885, AT2G44920, CRK38, AT4G23780, CAX2, AT4G23205, ALB4, AT1G53970, AT5G37473, AT2G13665, RLP2, GDCH, AT4G02530, AT4G34140, AT5G19590, AT1G05070, AT2G09795, AHBP-1B, AT5G28850, SUVR5,
DCI1, AT1G72570, AT5G37470, AT4G18465, CAC3, FUT2, AT3G15909, PAI3, TCL2, AT3G16660, AT5G40880, AT4G11120, AT3G53294, AT2G34910, AT3G16740, AT1G77350, MIR447b, AT3G29790, AT4G15890, CBR, MIR866, AT3G28880, AT1G61990, TIM17-1, AT3G32940,
AT3G42780, AT5G63280, AT4G30630, AT1G66620, AT2G26600, AT2G38823, NAKR1, AT1G09870, DES1, BRCC36B, AT5G49130, WR3, AT4G09012, AT1G79950, MYB100, NTRA, HCF164, AT2G41473, AT2G03660, AT3G29580, AT2G17170, AT5G26710, AT3G23930, TUBG1, ELF4,
AT3G28640, MGT4, AT2G18910, IMPA-8, EMB1075, ESR1, AT1G66070, AT5G16170, MYB22, AHP1, AT2G06555, AT4G29490, AT2G41730, AT3G47342, DES-1-LIKE, BPM4, AT1G32810, AT2G15180, EXPA13, LEA3, GPCR, AT4G12940, AT5G20450, AT1G40390, AT1G58725,
AT1G58220, AT1G66000, AT5G13100, EIF2 BETA, AT1G59030, CYP78A5, AT5G25440, AT1G78140, AT5G10080, AT4G21520, AT4G09670, AGL76, AT5G28465, AT2G34280, HEME2, AT5G43210, AT1G79970, AT3G62050, AT5G26850, AT5G37570, RSH1, AT5G61360, AT4G19645, AT1G14180, PRXCB,
CDC20.5, GS2, RUS5, CPFTSY, PID, PAE2, AT5G28900, AT3G53440, AT1G24510, AT5G38905, AT5G08450, AT1G53935, AT2G31690, AT2G40081, AT3G58560, F8H, emb2444, AT5G16870, RLM3, RPL27AB, AT5G21900, AT2G29910, AT2G35220, FACT, AT4G10660,
AT5G43490, HSD4, AT3G02832, ARA-2, AT5G63270, SMC5, cPT8, AT3G52060, CYP705A25, AT4G22505, AT4G24480, AT3G44570, PUP16, AT1G70770, AT3G46050, AT2G29320, AT1G35610, AT3G20160, DNMT2, RLP24, SAP130a, WRKY6, AT5G56190, AT3G06000, AT4G11630,
AT5G28660, AT4G35160, PCR1, AT4G04190, AT1G05740, AT1G64540, AT2G19680, AT1G76210, AT1G05615, AT2G24680, scpl47, AT1G70960, ROC5, HDG9, AT3G51100, CKI1, AT1G50880, AL2, UBQ8, AT1G69828, AT1G73130, AT4G15750, AGL72, AT5G47980, AT4G17370,
AT5G42825, AT4G03340, AT5G51140, MGT1, COQ3, AT3G55490, CYP89A2, scpl6, MES17, SAG29, FIB4, AT5G40150, AT5G41140, ARI14, U2AF35B, FRS9, HST, AT1G06340, ACA.l, AT1G66100, AT4G02310, QWRF7, AT5G17740, GAS41, AT1G32160,
AT3G58390, GGH2, AT5G41490, AT1G62770, AT1G78550, AT1G23270, AT4G35519, AT2G22530, AT5G46530, AT3G44580, TLP7, AT3G20380, LCR33, DEG13, AT3G04950, AT5G10070, AT5G08460, AT3G61320, AT1G26330, BSU1, AT4G36648, CP33, AT2G07750, AT4G05080, TCP16,
RKD4, AT5G22280, BSK11, AT2G45260, AT1G80910, AT1G35410, WPP2, AT2G21510, FAB1B, AT4G19500, AT1G57720, AT3G17530, AT1G74870, AT2G27750, AT2G18969, AT1G52310, PP2A, AT4G15885, QKY, AT1G78400, AT1G79480, AT2G45126, AT5G06165, AT5G02450, AT1G59406,
VIN3, NAP1;1, PRK1, TOM7-2, AT1G43770, AT1G73700, AT5G40620, AT3G21920, AT3G12915, AT3G03726, RABE1c, AT1G04660, AT1G35183, PERK11, AT1G10455, AT1G42440, BSL1, AT1G40129, CYP96A3, AT2G30550, AT3G09730, AT2G43460, SPP, AT4G21950, AT1G21480,
HSD7, AT5G61330, AT1G43005, AT3G21805, AT1G53885, AT4G13650, TCP11, AT4G12690, AT1G71760, MIS12, PNC2, AT3G16840, MTSSB, PD1, RL5, AT5G28000, AT1G13630, AT1G06060, AT5G27990, TIM8, AT1G54650, AT1G63206, AT1G06050, IAA30, AT2G05220,
DRT112, AT1G71020, AT5G09820, AT2G24060, AT5G36100, AT1G44010, AT3G18640, ABI1, ALDH3I1, AT2G40085, AT1G64600, AT2G27770, AT3G58660, AT5G64950, SPX3, AT2G07215, AT1G20520, Hsp81.4, MIR166a, AT5G26760, AT3G31401, PRMT1A, AT5G14035, AT2G11405, RACK1B_AT,
AT2G24625, AT5G27980, AT3G17520, AT4G10700, AT3G09720, AT5G02050, AT5G03250, AT1G03935, AT2G22030, MEE12, AT1G77340, AT5G16360, CYP71B31, AT5G06940, AT1G74250, AT3G59840, AT3G17490, AT2G20710, AT5G52490, AT1G53903, AT1G67530, AT3G19630, AT5G35380, ROT4, ZPR2,
FDM4, CAT3, LEW1, AT3G13229, AT3G44610, scpl39, AT3G17800, AT2G25330, AT3G56470, MLH3, AT5G63740, AT4G24590, DIR1, GRF4, RTL3, AT3G26860, GPRI1, BBX13, AT5G44375, emb2410, AT2G38025, AT4G34500, AT5G44950, ARP9, AT3G19250,
CIPK3, AT3G63540, AT1G44810, AT5G20810, AT5G51920, AT1G04670, CEP2, AT1G53950, AT3G13230, AT5G23850, MIR447a, AT3G53430, RPSAb, RUB1, AT1G75530, AT2G34460, AT1G36020, AT1G24270, AT4G02555, AT1G23280, AT2G01370, CAX9, PHT4;6, AT4G23720, AT2G24830,
AT1G20790, NAS3, CRK18

Regulon: SRS7 targets
Transcription factor gene: AT1G19790
Family: SRS
Product: SHI-related sequence 7
